Alginate biosynthesis in Rhodoferax aquaticus

Class: Glycan biosynthesis. Proteins placed by automatic annotation (unreviewed entries).

Other members. Genes: EXZ61_02295 (A0A515EKA5), EXZ61_02290 (A0A515EKA6), EXZ61_02285 (A0A515EKB1), EXZ61_14235 (A0A515ERI1), EXZ61_19220 (A0A515ETZ0)
